MapMan bin: Carbohydrate metabolism > starch metabolism > degradation > hydrolysis and phosphorolysis > amylase activities > beta amylase
Species: Salvia bowleyana
Database: MapMan bin assignment (PLAZA 5.0)
Identifier: 3.2.3.3.1.2
Parent bin: Carbohydrate metabolism > starch metabolism > degradation > hydrolysis and phosphorolysis > amylase activities

Genes assigned to this bin (5):
- SalBow2G1245
- SalBow2G2518
- SalBow5G1198
- SalBow5G2195
- SalBow7G3558
